Pathway: Flavonoid biosynthesis - Humulus lupulus (common hop)
KEGG pathway hlp00941
Organism: Humulus lupulus (common hop) (Eukaryotes > Plants > Eudicots > Hemp family)
Genes are placed on KEGG's reference pathway by orthology. The organism may not use every step.
Only part of this genome's gene assignments is listed here.
Class: Metabolism > Biosynthesis of other secondary metabolites

Flavonoids are a major class of plant secondary metabolites that serves a multitude of functions including pigments and antioxidant activity. Flavonoids are synthesized from phenylpropanoid derivatives by condensation with malonyl-CoA. For example, condensation of p-coumaroyl-CoA (C6-C3) with three malonyl-CoA (C3) molecules results in naringenin chalcone with a diphenylpropane (C6-C3-C6) unit, which is converted to naringenin with the flavone (2-phenylchromen-4-one) backbone by conjugate ring closure. These and further modifications yield a variety of structural forms including chalcones, flavanones, dihyroflavonols, and flavans, anthocyanins, flavones and flavonols, and isoflavonoids.

## Reactions
* cis-3,4-Leucopelargonidin => Pelargonidin. cis-3,4-Leucopelargonidin + 2-Oxoglutarate + Oxygen <=> Pelargonidin + Succinate + CO2 + 2 H2O (R04276, EC 1.14.20.4). Catalysed by anthocyanidin synthase: 133778297.
* Naringenin => Eriodictyol. Naringenin + [Reduced NADPH---hemoprotein reductase] + Oxygen <=> Eriodictyol + [Oxidized NADPH---hemoprotein reductase] + H2O (R02442, EC 1.14.14.82). Catalysed by flavonoid 3'-monooxygenase: 133830673.
* Leucocyanidin => Cyanidin. Cyanidin + Succinate + CO2 + 2 H2O <=> Leucocyanidin + 2-Oxoglutarate + Oxygen + H+ (R05036, EC 1.14.20.4). Catalysed by anthocyanidin synthase: 133778297.
* Cyanidin => (-)-Epicatechin. (-)-Epicatechin + 2 NADP+ <=> Cyanidin + 2 NADPH + H+ (R06542, EC 1.3.1.77). Catalysed by anthocyanidin reductase: 133794254.
* Leucocyanidin => Taxifolin. Leucocyanidin + 2-Oxoglutarate + Oxygen <=> Taxifolin + Succinate + CO2 + H2O (R05723, EC 1.14.20.4). Catalysed by anthocyanidin synthase: 133778297.
* Leucodelphinidin => Delphinidin. Delphinidin + Succinate + CO2 + 2 H2O <=> Leucodelphinidin + 2-Oxoglutarate + Oxygen + H+ (R05037, EC 1.14.20.4). Catalysed by anthocyanidin synthase: 133778297.
* Delphinidin => (-)-Epigallocatechin. (-)-Epigallocatechin + 2 NADP+ <=> Delphinidin + 2 NADPH + H+ (R06543, EC 1.3.1.77). Catalysed by anthocyanidin reductase: 133794254.
* Apigenin => Luteolin. Apigenin + [Reduced NADPH---hemoprotein reductase] + Oxygen <=> Luteolin + [Oxidized NADPH---hemoprotein reductase] + H2O (R06537, EC 1.14.14.82). Catalysed by flavonoid 3'-monooxygenase: 133830673.
* Dihydrokaempferol => Taxifolin. Dihydrokaempferol + [Reduced NADPH---hemoprotein reductase] + Oxygen <=> Taxifolin + [Oxidized NADPH---hemoprotein reductase] + H2O (R03124, EC 1.14.14.82). Catalysed by flavonoid 3'-monooxygenase: 133830673.
* Kaempferol => Quercetin. Kaempferol + [Reduced NADPH---hemoprotein reductase] + Oxygen <=> Quercetin + [Oxidized NADPH---hemoprotein reductase] + H2O (R06538, EC 1.14.14.82). Catalysed by flavonoid 3'-monooxygenase: 133830673.
* cis-3,4-Leucopelargonidin => Dihydrokaempferol. cis-3,4-Leucopelargonidin + 2-Oxoglutarate + Oxygen <=> Dihydrokaempferol + Succinate + CO2 + H2O (R06540, EC 1.14.20.4). Catalysed by anthocyanidin synthase: 133778297.
* Pelargonidin => (-)-Epiafzelechin. (-)-Epiafzelechin + 2 NADP+ <=> Pelargonidin + 2 NADPH + H+ (R06541, EC 1.3.1.77). Catalysed by anthocyanidin reductase: 133794254.
* Desmethylxanthohumol => Xanthohumol. Desmethylxanthohumol + S-Adenosyl-L-methionine <=> Xanthohumol + S-Adenosyl-L-homocysteine (R08004, EC 2.1.1.338). Catalysed by desmethylxanthohumol 6'-O-methyltransferase: 133802573.
* Xanthohumol => 4-O-Methylxanthohumol. S-Adenosyl-L-methionine + Xanthohumol <=> S-Adenosyl-L-homocysteine + 4-O-Methylxanthohumol (R12264, EC 2.1.1.339). Catalysed by xanthohumol 4'-O-methyltransferase: 133818553, 133818554.
* p-Coumaroyl-CoA => 4-Coumaroylshikimate. p-Coumaroyl-CoA + Shikimate <=> CoA + 4-Coumaroylshikimate (R02416, EC 2.3.1.133). Catalysed by shikimate O-hydroxycinnamoyltransferase: 133783943, 133783964, 133820891, 133823745, 133823746, 133823766, 133823783.
* 5-O-Caffeoylshikimic acid => Caffeoyl-CoA. 5-O-Caffeoylshikimic acid + CoA <=> Caffeoyl-CoA + Shikimate (R07433, EC 2.3.1.133). Catalysed by shikimate O-hydroxycinnamoyltransferase: 133783943, 133783964, 133820891, 133823745, 133823746, 133823766, 133823783.
* p-Coumaroyl-CoA => p-Coumaroyl quinic acid. p-Coumaroyl-CoA + Quinate <=> CoA + p-Coumaroyl quinic acid (R07432, EC 2.3.1.133). Catalysed by shikimate O-hydroxycinnamoyltransferase: 133783943, 133783964, 133820891, 133823745, 133823746, 133823766, 133823783.
* Chlorogenate => Caffeoyl-CoA. Caffeoyl-CoA + Quinate <=> CoA + Chlorogenate (R01945, EC 2.3.1.133). Catalysed by shikimate O-hydroxycinnamoyltransferase: 133783943, 133783964, 133820891, 133823745, 133823746, 133823766, 133823783.
* Phloretin => Phlorizin. UDP-glucose + Phloretin <=> UDP + Phlorizin (R12088, EC 2.4.1.357). Catalysed by phlorizin synthase: 133804462.
* Garbanzol => Fustin. Garbanzol + [Reduced NADPH---hemoprotein reductase] + Oxygen <=> Fustin + [Oxidized NADPH---hemoprotein reductase] + H2O (R08032, EC 1.14.14.82). Catalysed by flavonoid 3'-monooxygenase: 133830673.
* Liquiritigenin => Butin. Liquiritigenin + [Reduced NADPH---hemoprotein reductase] + Oxygen <=> Butin + [Oxidized NADPH---hemoprotein reductase] + H2O (R08002, EC 1.14.14.82). Catalysed by flavonoid 3'-monooxygenase: 133830673.
* S-Adenosyl-L-methionine + Xanthohumol <=> S-Adenosyl-L-homocysteine + 4'-O-Methylxanthohumol (R11596, EC 2.1.1.339). Catalysed by xanthohumol 4'-O-methyltransferase: 133818553, 133818554.

## Modules complete in this genome
* Flavanone biosynthesis, phenylalanine => naringenin (M00137)
* Flavonoid biosynthesis, naringenin => pelargonidin (M00138)
